Organism: Enterococcus asini ATCC 700915. Proteins placed by automatic annotation (unreviewed entries).

Member: ribonucleoside-diphosphate reductase (EC 1.17.4.1). Genes: UAS_00335 (R2Q230), UAS_00334 (R2SCM9)
  a 2'-deoxyribonucleoside 5'-diphosphate + [thioredoxin]-disulfide + H2O = a ribonucleoside 5'-diphosphate + [thioredoxin]-dithiol [RHEA:23252]

Pathway: DNA replication (genetic information processing) in Enterococcus asini ATCC 700915.
